Homologous recombination - Pseudomonas sichuanensis
KEGG pathway psih03440
Organism: Pseudomonas sichuanensis (Prokaryotes > Bacteria > other Gammaproteobacteria > Pseudomonas)
The steps and any description are KEGG's general ones. This genome's genes are matched to them by orthology.
Class: Genetic Information Processing > Replication and repair

Genes:
- recJ (LOY51_21075): single-stranded-DNA-specific exonuclease RecJ [K07462; EC 3.1.-.-]
- LOY51_02725: single-stranded DNA-binding protein [K03111]
- LOY51_15005: single-stranded DNA-binding protein [K03111]
- recF (LOY51_00015): DNA replication/repair protein RecF [K03629]
- recO (LOY51_05555): DNA repair protein RecO [K03584]
- recR (LOY51_19045): recombination mediator RecR [K06187]
- recA (LOY51_20645): recombinase RecA [K03553]
- polA (LOY51_00395): DNA polymerase I [K02335; EC 2.7.7.7]
- ruvA (LOY51_20475): Holliday junction branch migration protein RuvA [K03550]
- ruvB (LOY51_20470): Holliday junction branch migration DNA helicase RuvB [K03551; EC 5.6.2.4]
- ruvC (LOY51_20480): crossover junction endodeoxyribonuclease RuvC [K01159; EC 3.1.21.10]
- recG (LOY51_26435): ATP-dependent DNA helicase RecG [K03655; EC 5.6.2.4]
- recB (LOY51_23545): exodeoxyribonuclease V subunit beta [K03582; EC 3.1.11.5]
- recC (LOY51_23550): exodeoxyribonuclease V subunit gamma [K03583; EC 3.1.11.5]
- recD (LOY51_23540): exodeoxyribonuclease V subunit alpha [K03581; EC 3.1.11.5]
- dnaE (LOY51_20850): DNA polymerase III subunit alpha [K02337; EC 2.7.7.7]
- dnaN (LOY51_00010): DNA polymerase III subunit beta [K02338; EC 2.7.7.7]
- dnaX (LOY51_19055): DNA polymerase III subunit gamma/tau [K02343; EC 2.7.7.7]
- holA (LOY51_03385): DNA polymerase III subunit delta [K02340; EC 2.7.7.7]
- LOY51_08040: DNA polymerase III subunit delta' [K02341; EC 2.7.7.7]
- LOY51_02000: 3'-5' exonuclease [K02342; EC 2.7.7.7]
- dnaQ (LOY51_18510): DNA polymerase III subunit epsilon [K02342; EC 2.7.7.7]
- LOY51_21520: DNA polymerase III subunit chi [K02339; EC 2.7.7.7]
- LOY51_25390: primosomal protein N' [K04066; EC 5.6.2.4]
